# Romboutsia sp. CE17

Carbohydrate-active enzymes of this genome, by CAZy family (locus or protein name [GenBank protein]).
Taxonomy ID: 2724150
Lineage: cellular organisms; Bacteria; Bacillati; Bacillota; Clostridia; Peptostreptococcales; Peptostreptococcaceae; Romboutsia; unclassified Romboutsia
Glycoside Hydrolases (GH) in 22 proteins; GlycosylTransferases (GT) in 25 proteins; Carbohydrate Esterases (CE) in 10 proteins; Carbohydrate-Binding Modules (CBM) in 5 proteins

GH1 (1): HF520_11830 (LacG) [QJA09600.1]
GH2 (2): HF520_01895 [QJA07774.1]; HF520_06645 [QJA08636.1]
GH3 (5): HF520_07670 [QJA10202.1]; HF520_00675 [QJA07549.1]; HF520_04315 [QJA08214.1]; HF520_03905 [QJA08141.1]; HF520_01525 [QJA10123.1]
GH4 (1): HF520_05940 [QJA08510.1]
GH5 (1): HF520_08270 [QJA08944.1]
GH13 (1): HF520_02125 [QJA07813.1]
GH18 (2): HF520_04165 (fragment) [QJA08188.1]; HF520_08005 [QJA08894.1]
GH23 (1): HF520_02805 [QJA07934.1]
GH25 (1): HF520_05535 [QJA08433.1]
GH39 (1): HF520_00670 [QJA07548.1]
GH73 (2): HF520_02430 [QJA07870.1]; HF520_08940 [QJA09065.1]
GH77 (1): HF520_11780 (MalQ) [QJA09593.1]
GH190 (1): HF520_11560 [QJA09557.1]
GT2 (10): HF520_08275 [QJA08945.1]; HF520_09505 [QJA09173.1]; HF520_08505 [QJA08985.1]; HF520_10455 [QJA09352.1]; HF520_10460 [QJA09353.1]; HF520_10695 [QJA09398.1]; HF520_04985 [QJA08341.1]; HF520_04550 [QJA08260.1]; HF520_07260 [QJA08755.1]; HF520_04155 [QJA08186.1]
GT4 (2): HF520_10715 [QJA09402.1]; HF520_10690 [QJA09397.1]
GT5 (1): HF520_02115 (GlgA) [QJA07811.1]
GT14 (1): HF520_10670 [QJA09393.1]
GT28 (3): HF520_10065 (MurG) [QJA09280.1]; HF520_13355 [QJA09832.1]; HF520_08555 [QJA08995.1]
GT35 (2): HF520_11800 [QJA09597.1]; HF520_02120 (fragment) [QJA07812.1]
GT51 (2): HF520_11105 [QJA09472.1]; HF520_03405 [QJA08045.1]
GT119 (2): HF520_10070 (SpovE) [QJA10227.1]; HF520_02920 (RodA) [QJA07953.1]
GTnc (2): HF520_10685 [QJA09396.1]; HF520_10675 [QJA09394.1]
CE4 (9): HF520_07930 [QJA08879.1]; HF520_10785 [QJA09413.1]; HF520_10980 [QJA09450.1]; HF520_15000 [QJA10085.1]; HF520_04170 [QJA08189.1]; HF520_08035 (PdaA) [QJA08900.1]; HF520_07700 [QJA08835.1]; HF520_09855 [QJA09241.1]; HF520_14910 [QJA10068.1]
CE9 (1): HF520_14430 (NagA) (fragment) [QJA09980.1]
CBM32+CBM32+CBM32+CBM51+CBM51 (1): HF520_04180 [QJA08190.1]
CBM40+GH33 (1): HF520_08215 [QJA08933.1]
CBM48+GH13 (1): HF520_02100 (GlgB) [QJA10131.1]
CBM50 (1): HF520_12775 [QJA09738.1]